One subsystem of EMBL GEMs Alkalibacter saccharofermentans DSM 14828, a genome-scale metabolic model of Alkalibacter saccharofermentans DSM 14828: 15 reactions and 14 genes.
The model file names no subsystems; reactions are grouped by the subsystem or pathway that their identifiers have in BiGG, VMH, KEGG or MetaCyc, so a group may be only a fragment of its pathway.

- 2-Oxobutanoate + H+ + Pyruvate => (S)-2-Aceto-2-hydroxybutanoate + CO2 in the cytosol. 2-aceto-2-hydroxybutanoate synthase (EC 2.2.1.6), encoded by (WP_073269594.1 and WP_073270642.1) or (WP_073270639.1 and WP_073270642.1).
- (S)-2-Aceto-2-hydroxybutanoate + H+ + NADPH <=> (R)-2,3-Dihydroxy-3-methylpentanoate + NADP+ in the cytosol. Ketol-acid reductoisomerase (2-Acetolactate) (EC 1.1.1.86), encoded by WP_073269499.1.
- (R)-2,3-Dihydroxy-3-methylpentanoate => (S)-3-Methyl-2-oxopentanoate + H2O in the cytosol. Dihydroxy-acid dehydratase (2,3-dihydroxy-3-methylpentanoate) (EC 4.2.1.9), encoded by WP_073269500.1 or WP_073269612.1.
- 2-Oxoglutarate + L-Isoleucine <=> (S)-3-Methyl-2-oxopentanoate + L-Glutamate in the cytosol. Isoleucine transaminase (EC 2.6.1.42), encoded by WP_073269718.1 or WP_073270038.1.
- 2-Oxoglutarate + L-Leucine <=> 4-Methyl-2-oxopentanoate + L-Glutamate in the cytosol. Leucine transaminase (EC 2.6.1.67), encoded by WP_073269718.1 or WP_073270038.1.
- 4-Methyl-2-oxopentanoate + L-Glutamate => 2-Oxoglutarate + L-Leucine in the cytosol. Leucine transaminase (irreversible) (EC 2.6.1.67), encoded by WP_073271391.1.
- 2-Oxoglutarate + L-Valine <=> 3-Methyl-2-oxobutanoate + L-Glutamate in the cytosol. Valine transaminase (EC 2.6.1.6), encoded by WP_073269718.1 or WP_073270038.1.
- 3-Methyl-2-oxobutanoate + Acetyl-CoA + H2O => 3-Carboxy-3-hydroxy-4-methylpentanoate + CoA + H+ in the cytosol. 2-isopropylmalate synthase (EC 2.3.3.13), encoded by WP_073269501.1 or WP_073269502.1.
- 2-Isopropylmaleate + H2O <=> 3-Carboxy-3-hydroxy-4-methylpentanoate in the cytosol. 2-isopropylmalate hydratase (EC 4.2.1.33), encoded by WP_073269451.1 and WP_073269452.1.
- H+ + 2 Pyruvate => (S)-2-Acetolactate + CO2 in the cytosol. Acetolactate synthase (EC 2.2.1.6), encoded by WP_073269594.1 or WP_073270639.1 or (WP_073269594.1 and WP_073270642.1).
- (R)-2,3-Dihydroxy-3-methylbutanoate + NADP+ <=> (S)-2-Acetolactate + H+ + NADPH in the cytosol. Ketol-acid reductoisomerase (2,3-dihydroxy-3-methylbutanoate) (EC 1.1.1.86), encoded by WP_073269499.1.
- (R)-2,3-Dihydroxy-3-methylbutanoate => 3-Methyl-2-oxobutanoate + H2O in the cytosol. Dihydroxy-acid dehydratase (2,3-dihydroxy-3-methylbutanoate) (EC 4.2.1.9), encoded by WP_073269500.1 or WP_073269612.1.
- 3-Carboxy-2-hydroxy-4-methylpentanoate + NAD+ => 3-Carboxy-4-methyl-2-oxopentanoate + H+ + NADH in the cytosol. 3-isopropylmalate dehydrogenase (EC 1.1.1.85), encoded by WP_073269503.1.
- 3-Carboxy-4-methyl-2-oxopentanoate + H+ => 4-Methyl-2-oxopentanoate + CO2 in the cytosol. 2-Oxo-4-methyl-3-carboxypentanoate decarboxylation (EC 1.1.1.85), spontaneous (no gene).
- 3-Carboxy-2-hydroxy-4-methylpentanoate <=> 2-Isopropylmaleate + H2O in the cytosol. 3-isopropylmalate dehydratase (EC 4.2.1.33), encoded by WP_073269451.1 and WP_073269452.1.

Genes: WP_073269594.1, WP_073270642.1, WP_073270639.1, WP_073269500.1, WP_073269612.1, WP_073269718.1, WP_073270038.1, WP_073269503.1, WP_073269451.1, WP_073269452.1, WP_073269501.1, WP_073269502.1, WP_073269499.1, WP_073271391.1

Subsystem: Valine, leucine, and isoleucine metabolism